# Amino acid metabolism > amino acid degradation > aromatic amino acids > tyrosine > fumarylacetoacetate hydrolase (FAH)

Organism: Lotus japonicus
Source: MapMan bin assignment (MapMan store resource 543)

Genes assigned to this bin (1):
- lotjagi6g1v0287200

Identifier: 4.6.8.4.4
Parent bin: Amino acid metabolism > amino acid degradation > aromatic amino acids > tyrosine
